Organism: Homo sapiens
Evidence: text mining, prediction, high-throughput screens or automatic expansion of pathway diagrams; not curated as such by hand

Text-mined or predicted regulation:
E2F4 (Transcription factor E2F4) regulates transcription of [this gene product] [HTRIdb, PAZAR, DoRothEA confidence D; PMID 17531812]
Transcription factors without a cited paper, each regulates transcription of [this gene product]: AR, PIN1, TP53 [IntAct, DoRothEA confidence D]; CTCF, EGR1, FOS, FOXA1, GATA2, GATA3, PRDM14, SPI1, TFAP2C [PAZAR, DoRothEA confidence D]; MITF [HOCOMOCO, JASPAR, PAZAR, DoRothEA confidence C]; USF1 [ENCODE-proximal]

Target: DEPDC1
Identifier: Q5TB30
Protein name: DEP domain-containing protein 1A